Organism: Populus trichocarpa
Source: MapMan bin assignment (PLAZA 5.0)

Genes assigned to this bin (28):
LOC7481578, LOC18095598, LOC7493991, LOC18094430, LOC7468085, LOC7478823, LOC7467552, LOC7489684, LOC18098171, LOC7458137, LOC7468803, LOC7482584, LOC7487259, LOC7496906, LOC18106544, Potri.003G223501, LOC7493590, LOC7467888, LOC7468796, LOC7465161, LOC7485701, LOC7460697, LOC7495984, LOC7463044, LOC7483221,
LOC7481679, LOC7481534, LOC7459236

MapMan bin: Cell wall organisation > cell wall proteins > expansin activities > alpha-class expansin
Identifier: 21.4.2.1
Parent bin: Cell wall organisation > cell wall proteins > expansin activities
